Organism: Vaccinium macrocarpon
Source: MapMan bin assignment (PLAZA 5.0)

Genes assigned to this bin (3):
- vmacro01337
- vmacro05127
- vmacro05674

MapMan bin: Amino acid metabolism > biosynthesis > shikimate family > phenylalanine and tyrosine > chorismate mutase
Identifier: 4.1.5.2.1
Parent bin: Amino acid metabolism > biosynthesis > shikimate family > phenylalanine and tyrosine
